Cation-coupled Chloride cotransporters

Organism: Canis familiaris
Source: Reactome R-CFA-426117; GO: chloride transmembrane transport (GO:1902476)

Inferred computationally, by protein orthology, from the curated human pathway; names of forms and residue numbers follow that pathway's proteins.

References, PMID: 15788703, 12739168

Parent pathway: SLC-mediated transport of inorganic anions

Steps (the source gives no order):

Step 1: Na+, K+/2Cl- cotransport
Na+ [extracellular region] + K+ [extracellular region] + 2 Cl- [extracellular region] => K+ [cytosol] + 2 Cl- [cytosol] + Na+ [cytosol]
Enzyme or catalyst: SLC12A1,2 [plasma membrane], sodium:potassium:chloride symporter activity
Where:
  SLC12A1,2 = any of SLC12A1, SLC12A2
References, PMID: 7629105, 8640224

Step 2: SLC12A3 binds SLC12A3 inhibitors
SLC12A3 [plasma membrane] + SLC12A3 inhibitors [extracellular region] => SLC12A3:SLC12A3 inhibitors [plasma membrane]
Where:
  SLC12A3 inhibitors = any of chlorothiazide, hydrochlorothiazide, metolazone, bendroflumethiazide, benzthiazide, polythiazide, trichlormethiazide, quinethazone
  chlorothiazide = chlorothiazide [Guide to Pharmacology:4835]
  hydrochlorothiazide = hydrochlorothiazide [Guide to Pharmacology:4836]
  metolazone = metolazone [Guide to Pharmacology:4838]
  bendroflumethiazide = bendroflumethiazide [Guide to Pharmacology:7122]
  benzthiazide = benzthiazide [Guide to Pharmacology:7125]
  polythiazide = polythiazide [Guide to Pharmacology:7274]
  trichlormethiazide = trichlormethiazide [Guide to Pharmacology:7314]
  quinethazone = quinethazone [Guide to Pharmacology:7289]
  SLC12A3:SLC12A3 inhibitors = complex of SLC12A3, SLC12A3 inhibitors
References, PMID: 29667175, 13785791, 20528637

Step 3: Na+/Cl- cotransport
Na+ [extracellular region] + Cl- [extracellular region] => Cl- [cytosol] + Na+ [cytosol]
Enzyme or catalyst: SLC12A3 [plasma membrane], sodium:chloride symporter activity
References, PMID: 8812482, 8528245

Step 4: K+/Cl- cotransport
K+ [cytosol] + Cl- [cytosol] => K+ [extracellular region] + Cl- [extracellular region]
Enzyme or catalyst: SLC12A4,5,6,7 [plasma membrane], potassium:chloride symporter activity
Where:
  SLC12A4,5,6,7 = any of SLC12A4 (LCAT), SLC12A5, SLC12A6, SLC12A7
References, PMID: 12106695, 10600773, 8663127, 12368912, 10347194

Participating genes (7): LCAT, SLC12A1, SLC12A2, SLC12A3, SLC12A5, SLC12A6, SLC12A7